Carbohydrate metabolism > sucrose metabolism > biosynthesis
Chenopodium quinoa, MapMan bin assignment (MapMan store resource 546)

Identifier: 3.1.2
Parent bin: Carbohydrate metabolism > sucrose metabolism
Child terms with annotated genes: Carbohydrate metabolism > sucrose metabolism > biosynthesis > cytosolic triose-phosphate isomerase (4); Carbohydrate metabolism > sucrose metabolism > biosynthesis > cytosolic fructose-bisphosphate aldolase (4); Carbohydrate metabolism > sucrose metabolism > biosynthesis > cytosolic fructose-1,6-bisphosphatase (2); Carbohydrate metabolism > sucrose metabolism > biosynthesis > cytosolic phosphoglucose isomerase (2); Carbohydrate metabolism > sucrose metabolism > biosynthesis > cytosolic phosphoglucomutase (2); Carbohydrate metabolism > sucrose metabolism > biosynthesis > cytosolic UDP-glucose pyrophosphorylase (3); Carbohydrate metabolism > sucrose metabolism > biosynthesis > sucrose-phosphate synthase (4); Carbohydrate metabolism > sucrose metabolism > biosynthesis > sucrose-phosphate phosphatase (4)

Carbohydrate metabolism > sucrose metabolism > biosynthesis > cytosolic triose-phosphate isomerase (4):
aur62009568-ra, aur62039374-ra, aur62001780-ra, aur62012092-ra

Carbohydrate metabolism > sucrose metabolism > biosynthesis > cytosolic fructose-bisphosphate aldolase (4):
aur62017160-ra, aur62041432-ra, aur62033562-ra, aur62035644-ra

Carbohydrate metabolism > sucrose metabolism > biosynthesis > cytosolic fructose-1,6-bisphosphatase (2):
- aur62026716-ra
- aur62013573-ra

Carbohydrate metabolism > sucrose metabolism > biosynthesis > cytosolic phosphoglucose isomerase (2):
- aur62007425-ra
- aur62027308-ra

Carbohydrate metabolism > sucrose metabolism > biosynthesis > cytosolic phosphoglucomutase (2):
aur62014170-ra aur62039535-ra

Carbohydrate metabolism > sucrose metabolism > biosynthesis > cytosolic UDP-glucose pyrophosphorylase (3):
- aur62003403-ra
- aur62003404-ra
- aur62004774-ra

Carbohydrate metabolism > sucrose metabolism > biosynthesis > sucrose-phosphate synthase (4):
- aur62011194-ra
- aur62012420-ra
- aur62013294-ra
- aur62031544-ra

Carbohydrate metabolism > sucrose metabolism > biosynthesis > sucrose-phosphate phosphatase (4):
aur62036326-ra, aur62014285-ra, aur62038431-ra, aur62034149-ra
